Organism: Breznakibacter xylanolyticus. Proteins placed by automatic annotation (unreviewed entries).

Sub-pathway: L-glutamate 5-semialdehyde from L-glutamate
Step 1 of 2: glutamate 5-kinase (EC 2.7.2.11). Genes: proB (LX69_01517, A0A2W7NGZ0)
  L-glutamate + ATP = L-glutamyl 5-phosphate + ADP [RHEA:14877]
Step 2 of 2: glutamate-5-semialdehyde dehydrogenase (EC 1.2.1.41). Genes: proA (LX69_01518, A0A2W7NBF7)
  L-glutamate 5-semialdehyde + phosphate + NADP(+) = L-glutamyl 5-phosphate + NADPH + H(+) [RHEA:19541]

Sub-pathway: L-proline from L-glutamate 5-semialdehyde
Step 1 of 1: pyrroline-5-carboxylate reductase (EC 1.5.1.2). Genes: proC (LX69_01516, A0A2W7NVY4)
  L-proline + NAD(+) = (S)-1-pyrroline-5-carboxylate + NADH + 2 H(+) [RHEA:14105]
  L-proline + NADP(+) = (S)-1-pyrroline-5-carboxylate + NADPH + 2 H(+) [RHEA:14109]

Pathway: L-proline biosynthesis (amino-acid biosynthesis) in Breznakibacter xylanolyticus.
